Path2Models BMID000000140914: Riboflavin metabolism
Organism: Xanthomonas albilineans (strain GPE PC73 / CFBP 7063)
12 reactions and 14 genes.
The model assigns no subsystems; reactions are grouped by the KEGG pathway of their KEGG reaction, so a group may be only a fragment of its pathway. Arrows are two-way because the pipeline did not curate directions.

1. ATP:FMN adenylyltransferase, EC 2.7.7.2
   H(+) + ATP + flavin mononucleotide <=> diphosphate(3-) + FAD  (intracellular)
   Genes: XALc_0921 or MetaCyc_GJN1_920_MONOMER

2. GTP 7,8-8,9-dihydrolase (diphosphate-forming), EC 3.5.4.25
   3 H2O + GTP <=> 2 H(+) + diphosphate(3-) + formate + 2,5-diamino-4-hydroxy-6-(5-phosphonatoribosylamino)pyrimidine(3-)  (intracellular)
   Genes: XALc_2838 or XALc_2850 or MetaCyc_GJN1_2830_MONOMER

3. 2,5-Diamino-6-hydroxy-4-(5-phosphoribosylamino)-pyrimidine 2-aminohydrolase, EC 3.5.4.26
   H(+) + H2O + 2,5-diamino-4-hydroxy-6-(5-phosphonatoribosylamino)pyrimidine(3-) <=> NH4(+) + 5-amino-6-(5-phospho-D-ribosylamino)uracil  (intracellular)
   Genes: XALc_2840 or MetaCyc_GJN1_2832_MONOMER

4. 5-amino-6-(5-phosphoribitylamino)uracil:NADP+ 1'-oxidoreductase, EC 1.1.1.193
   H(+) + 5-amino-6-(5-phospho-D-ribosylamino)uracil + NADPH <=> 5-amino-6-(5-phospho-D-ribitylamino)uracil + NADP(+)  (intracellular)
   Genes: XALc_2840 or MetaCyc_GJN1_2832_MONOMER

5. R07280, EC 3.1.3.-
   5-amino-6-(D-ribitylamino)uracil + phosphate <=> 5-amino-6-(5-phospho-D-ribitylamino)uracil + H2O  (intracellular)

6. D-ribulose 5-phosphate formate-lyase (L-3,4-dihydroxybutan-2-one 4-phosphate-forming), EC 4.1.99.12
   H(+) + 1-deoxy-L-glycero-tetrulose 4-phosphate + formate <=> D-ribulose 5-phosphate(2-)  (intracellular)
   Genes: XALc_2838 or MetaCyc_GJN1_2830_MONOMER

7. riboflavin-5-phosphate phosphohydrolase (acid optimum), EC 3.1.3.-, 3.1.3.2
   H2O + flavin mononucleotide <=> riboflavin + phosphate  (intracellular)
   Genes: XALc_0048 or XALc_2788

8. ATP:riboflavin 5'-phosphotransferase, EC 2.7.1.26
   H(+) + flavin mononucleotide + ADP <=> riboflavin + ATP  (intracellular)
   Genes: XALc_0921 or MetaCyc_GJN1_920_MONOMER

9. 6,7-Dimethyl-8-(1-D-ribityl)lumazine:6,7-dimethyl-8-(1-D-ribityl)lumazine 2,3-butanediyltransferase, EC 2.5.1.9
   H(+) + riboflavin + 5-amino-6-(D-ribitylamino)uracil <=> H(+) + 2 6,7-dimethyl-8-(1-D-ribityl)lumazine  (intracellular)
   Genes: XALc_2839 or MetaCyc_GJN1_2831_MONOMER

10. 5-amino-6-(D-ribitylamino)uracil butanedionetransferase, EC 2.5.1.78, 2.5.1.9
   H(+) + 6,7-dimethyl-8-(1-D-ribityl)lumazine + 2 H2O + phosphate <=> H(+) + 1-deoxy-L-glycero-tetrulose 4-phosphate + 5-amino-6-(D-ribitylamino)uracil  (intracellular)
   Genes: XALc_2837 or MetaCyc_GJN1_2829_MONOMER

11. CTP:riboflavin 5'-phosphotransferase, EC 2.7.1.161
   H(+) + CDP + flavin mononucleotide <=> riboflavin + CTP(3-)  (intracellular)
   Genes: XALc_0921

12. FMNH2:NAD+ oxidoreductase, EC 1.5.1.-, 1.5.1.29, 1.5.1.39, 1.5.1.41, 1.5.1.42
   2 H(+) + NADH(2-) + flavin mononucleotide <=> FMNH2 + NAD(+)  (intracellular)
   Genes: MetaCyc_GJN1_166_MONOMER

Genes: XALc_2838, MetaCyc_GJN1_2830_MONOMER, XALc_0921, MetaCyc_GJN1_920_MONOMER, XALc_0048, XALc_2788, XALc_2850, XALc_2840, MetaCyc_GJN1_2832_MONOMER, XALc_2837, MetaCyc_GJN1_2829_MONOMER, XALc_2839, MetaCyc_GJN1_2831_MONOMER, MetaCyc_GJN1_166_MONOMER